L-tryptophan degradation via kynurenine pathway in Aspergillus violaceofuscus CBS 115571

Class: Amino-acid degradation. Proteins placed by automatic annotation (unreviewed entries).

Sub-pathway: L-kynurenine from L-tryptophan
Step 2 of 2: arylformamidase (EC 3.5.1.9). Genes: BO99DRAFT_407640 (A0A2V5HBJ5)
  N-formyl-L-kynurenine + H2O = L-kynurenine + formate + H(+) [RHEA:13009]
